Mpg
Organism: Mus musculus (translated from human by orthology)
Identifier: Q04841
Protein name: DNA-3-methyladenine glycosylase

Regulation collected from pathway and interaction resources:
- Atm (Serine-protein kinase ATM) activates Mpg [REACH, SIGNOR, Sparser; PMID 25100205]
- Ube2d1 (Ubiquitin-conjugating enzyme E2 D1) activates Mpg [SIGNOR; PMID 25207814]
- Ube2d3 activates Mpg [SIGNOR; PMID 25207814]
- Ube2e1 (Ubiquitin-conjugating enzyme E2 E1) activates Mpg [SIGNOR; PMID 25207814]
- Nr3c1 (Glucocorticoid receptor) induces transcription of Mpg [ExTRI, NTNU.Curated; PMID 8756339]
- Sp1 induces transcription of Mpg [RegNetwork, TRED, TRRUST, DoRothEA confidence A; PMID 10563836]
- Binding partners, no direction known: Hsd17b14 [HINT, IntAct; PMID 25910212, 25416956, 31515488]; Prnp [Lit-BM-17, SPIKE; PMID 18482256]; Rad23a [HPRD, Lit-BM-17, SPIKE; PMID 10854423, 16713569]; Rad23b [HPRD, SPIKE; PMID 10854423, 16713569]